L-threonine biosynthesis in Actinoplanes italicus

Class: Amino-acid biosynthesis. Proteins placed by automatic annotation (unreviewed entries).

Sub-pathway: L-threonine from L-aspartate
Step 1 of 5: aspartate kinase (EC 2.7.2.4). Genes: CLV67_108110 (A0A2T0KAU4)
  L-aspartate + ATP = 4-phospho-L-aspartate + ADP [RHEA:23776]
Step 2 of 5: aspartate-semialdehyde dehydrogenase (EC 1.2.1.11). Genes: asd (CLV67_108109, A0A2T0KAX4), asd (CLV67_103306, A0A2T0KJ53)
  L-aspartate 4-semialdehyde + phosphate + NADP(+) = 4-phospho-L-aspartate + NADPH + H(+) [RHEA:24284]
Step 3 of 5: homoserine dehydrogenase (EC 1.1.1.3). Genes: CLV67_102526 (A0A2T0KM89)
  L-homoserine + NAD(+) = L-aspartate 4-semialdehyde + NADH + H(+) [RHEA:15757]
  L-homoserine + NADP(+) = L-aspartate 4-semialdehyde + NADPH + H(+) [RHEA:15761]
Step 4 of 5: homoserine kinase (EC 2.7.1.39). Genes: thrB (CLV67_102531, A0A2T0KM87)
  L-homoserine + ATP = O-phospho-L-homoserine + ADP + H(+) [RHEA:13985]
Step 5 of 5: threonine synthase (EC 4.2.3.1). Genes: CLV67_102527 (A0A2T0KMQ4)
  O-phospho-L-homoserine + H2O = L-threonine + phosphate [RHEA:10840]
